Malonyl-CoA biosynthesis in Telluria aromaticivorans

Class: Lipid metabolism. Proteins placed by automatic annotation (unreviewed entries).

Sub-pathway: malonyl-CoA from acetyl-CoA
Step 1 of 1: biotin carboxylase (EC 6.3.4.14). Genes: accC (HGB41_08745, A0A7Y2JY04)
  N(6)-biotinyl-L-lysyl-[protein] + hydrogencarbonate + ATP = N(6)-carboxybiotinyl-L-lysyl-[protein] + ADP + phosphate + H(+) [RHEA:13501]
Step 1 of 1: acetyl-CoA carboxytransferase (EC 2.1.3.15). Genes: accA (HGB41_10095, A0A7Y2JYN4), accD (HGB41_05250, A0A7Y2NZE7)
  N(6)-carboxybiotinyl-L-lysyl-[protein] + acetyl-CoA = N(6)-biotinyl-L-lysyl-[protein] + malonyl-CoA [RHEA:54728]
